# Aminoacyl-tRNA biosynthesis - Bordetella flabilis
KEGG pathway bfz00970
Organism: Bordetella flabilis (Prokaryotes > Bacteria > Betaproteobacteria > Bordetella)
Projected from a reference pathway through KEGG orthologs, so not all of it need apply to this organism.
Class: Genetic Information Processing > Translation

Reactions
- L-Tyrosine => L-Tyrosyl-tRNA(Tyr). ATP + L-Tyrosine + tRNA(Tyr) <=> AMP + Diphosphate + L-Tyrosyl-tRNA(Tyr) (R02918, EC 6.1.1.1). Catalysed by tyrosyl-tRNA synthetase: BAU07_22630.
- L-Alanine => L-Alanyl-tRNA. ATP + L-Alanine + tRNA(Ala) <=> AMP + Diphosphate + L-Alanyl-tRNA (R03038, EC 6.1.1.7). Catalysed by alanyl-tRNA synthetase: BAU07_17420.
- L-Arginine => L-Arginyl-tRNA(Arg). ATP + L-Arginine + tRNA(Arg) <=> AMP + Diphosphate + L-Arginyl-tRNA(Arg) (R03646, EC 6.1.1.19). Catalysed by arginyl-tRNA synthetase: BAU07_00445.
- L-Asparaginyl-tRNA(Asn) => L-Aspartyl-tRNA(Asn). L-Asparaginyl-tRNA(Asn) + L-Glutamate + Orthophosphate + ADP <=> L-Aspartyl-tRNA(Asn) + L-Glutamine + ATP + H2O (R04212, EC 6.3.5.6). Catalysed by aspartyl-tRNA(Asn)/glutamyl-tRNA(Gln) amidotransferase subunit A: BAU07_08600, BAU07_13175, BAU07_23295; aspartyl-tRNA(Asn)/glutamyl-tRNA(Gln) amidotransferase subunit B: gatB (BAU07_23300); aspartyl-tRNA(Asn)/glutamyl-tRNA(Gln) amidotransferase subunit C: BAU07_23290.
- L-Cysteine => L-Cysteinyl-tRNA(Cys). ATP + L-Cysteine + tRNA(Cys) <=> AMP + Diphosphate + L-Cysteinyl-tRNA(Cys) (R03650, EC 6.1.1.16). Catalysed by cysteinyl-tRNA synthetase: BAU07_19240.
- L-Glutamine => Glutaminyl-tRNA. ATP + L-Glutamine + tRNA(Gln) <=> AMP + Diphosphate + Glutaminyl-tRNA (R03652, EC 6.1.1.18). Catalysed by glutaminyl-tRNA synthetase: BAU07_21000.
- Glutaminyl-tRNA => L-Glutamyl-tRNA(Gln). Glutaminyl-tRNA + L-Glutamate + Orthophosphate + ADP <=> L-Glutamyl-tRNA(Gln) + L-Glutamine + ATP + H2O (R03905, EC 6.3.5.7). Catalysed by aspartyl-tRNA(Asn)/glutamyl-tRNA(Gln) amidotransferase subunit A: BAU07_08600, BAU07_13175, BAU07_23295; aspartyl-tRNA(Asn)/glutamyl-tRNA(Gln) amidotransferase subunit B: gatB; aspartyl-tRNA(Asn)/glutamyl-tRNA(Gln) amidotransferase subunit C: BAU07_23290.
- Glycine => Glycyl-tRNA(Gly). ATP + Glycine + tRNA(Gly) <=> AMP + Diphosphate + Glycyl-tRNA(Gly) (R03654, EC 6.1.1.14). Catalysed by glycyl-tRNA synthetase alpha chain: BAU07_20280; glycyl-tRNA synthetase beta chain: BAU07_20285.
- L-Histidine => L-Histidyl-tRNA(His). ATP + L-Histidine + tRNA(His) <=> AMP + Diphosphate + L-Histidyl-tRNA(His) (R03655, EC 6.1.1.21). Catalysed by histidyl-tRNA synthetase: BAU07_17370.
- L-Isoleucine => L-Isoleucyl-tRNA(Ile). ATP + L-Isoleucine + tRNA(Ile) <=> AMP + Diphosphate + L-Isoleucyl-tRNA(Ile) (R03656, EC 6.1.1.5). Catalysed by isoleucyl-tRNA synthetase: BAU07_10005.
- L-Leucine => L-Leucyl-tRNA. ATP + L-Leucine + tRNA(Leu) <=> AMP + Diphosphate + L-Leucyl-tRNA (R03657, EC 6.1.1.4). Catalysed by leucyl-tRNA synthetase: BAU07_17875.
- L-Lysine => L-Lysyl-tRNA. ATP + L-Lysine + tRNA(Lys) <=> AMP + Diphosphate + L-Lysyl-tRNA (R03658, EC 6.1.1.6). Catalysed by lysyl-tRNA synthetase, class II: BAU07_10180.
- L-Methionine => L-Methionyl-tRNA. ATP + L-Methionine + tRNA(Met) <=> AMP + Diphosphate + L-Methionyl-tRNA (R03659, EC 6.1.1.10). Catalysed by methionyl-tRNA synthetase: metG (BAU07_02590).
- L-Methionyl-tRNA + 10-Formyltetrahydrofolate <=> Tetrahydrofolate + N-Formylmethionyl-tRNA (R03940, EC 2.1.2.9). Catalysed by methionyl-tRNA formyltransferase: BAU07_24315.
- L-Phenylalanine => L-Phenylalanyl-tRNA(Phe). ATP + L-Phenylalanine + tRNA(Phe) <=> AMP + Diphosphate + L-Phenylalanyl-tRNA(Phe) (R03660, EC 6.1.1.20). Catalysed by phenylalanyl-tRNA synthetase alpha chain: BAU07_16650; phenylalanyl-tRNA synthetase beta chain: BAU07_16645.
- L-Proline => L-Prolyl-tRNA(Pro). ATP + L-Proline + tRNA(Pro) <=> AMP + Diphosphate + L-Prolyl-tRNA(Pro) (R03661, EC 6.1.1.15). Catalysed by prolyl-tRNA synthetase: BAU07_05775.
- L-Serine => L-Seryl-tRNA(Ser). ATP + L-Serine + tRNA(Ser) <=> AMP + Diphosphate + L-Seryl-tRNA(Ser) (R03662, EC 6.1.1.11). Catalysed by seryl-tRNA synthetase: BAU07_06970.
- L-Threonine => L-Threonyl-tRNA(Thr). ATP + L-Threonine + tRNA(Thr) <=> AMP + Diphosphate + L-Threonyl-tRNA(Thr) (R03663, EC 6.1.1.3). Catalysed by threonyl-tRNA synthetase: BAU07_16770.
- L-Tryptophan => L-Tryptophanyl-tRNA(Trp). ATP + L-Tryptophan + tRNA(Trp) <=> AMP + Diphosphate + L-Tryptophanyl-tRNA(Trp) (R03664, EC 6.1.1.2). Catalysed by tryptophanyl-tRNA synthetase: BAU07_08015.
- L-Valine => L-Valyl-tRNA(Val). ATP + L-Valine + tRNA(Val) <=> AMP + Diphosphate + L-Valyl-tRNA(Val) (R03665, EC 6.1.1.9). Catalysed by valyl-tRNA synthetase: BAU07_17395.
- L-Aspartate => L-Aspartyl-tRNA(Asp). tRNA(Asp) + L-Aspartate + ATP <=> L-Aspartyl-tRNA(Asp) + Diphosphate + AMP (R05577, EC 6.1.1.12). Catalysed by aspartyl-tRNA synthetase: BAU07_24950.
- L-Glutamate => L-Glutamyl-tRNA(Glu). tRNA(Glu) + L-Glutamate + ATP <=> L-Glutamyl-tRNA(Glu) + Diphosphate + AMP (R05578, EC 6.1.1.17). Catalysed by glutamyl-tRNA synthetase: BAU07_22715.
- L-Serine => L-Seryl-tRNA(Sec). ATP + L-Serine + tRNA(Sec) <=> AMP + Diphosphate + L-Seryl-tRNA(Sec) (R08218, EC 6.1.1.11). Catalysed by seryl-tRNA synthetase: BAU07_06970.

Other genes on the map
- BAU07_05885: tRNA-Ala [K14218]
- BAU07_07875: tRNA-Ala [K14218]
- BAU07_09330: tRNA-Ala [K14218]
- BAU07_15700: tRNA-Ala [K14218]
- BAU07_21685: tRNA-Ala [K14218]
- BAU07_19065: tRNA-Arg [K14219]
- BAU07_19720: tRNA-Arg [K14219]
- BAU07_20185: tRNA-Arg [K14219]
- BAU07_23510: tRNA-Arg [K14219]
- BAU07_08615: tRNA-Asn [K14220]
- BAU07_21695: tRNA-Asp [K14221]
- BAU07_20770: tRNA-Cys [K14222]
- BAU07_02785: tRNA-Gln [K14223]
- BAU07_21690: tRNA-Glu [K14224]
- BAU07_02175: tRNA-Gly [K14225]
- BAU07_20460: tRNA-Gly [K14225]
- BAU07_20665: tRNA-Gly [K14225]
- BAU07_25845: tRNA-Gly [K14225]
- BAU07_19490: tRNA-His [K14226]
- BAU07_05880: tRNA-Ile [K14227]
- BAU07_07870: tRNA-Ile [K14227]
- BAU07_09325: tRNA-Ile [K14227]
- BAU07_02090: tRNA-Leu [K14228]
- BAU07_07370: tRNA-Leu [K14228]
- BAU07_07405: tRNA-Leu [K14228]
- BAU07_09645: tRNA-Leu [K14228]
- BAU07_09650: tRNA-Leu [K14228]
- BAU07_10065: tRNA-Leu [K14228]
- BAU07_06130: tRNA-Lys [K14229]
- BAU07_06360: tRNA-Lys [K14229]
- BAU07_08745: tRNA-Met [K14230]
- BAU07_09550: tRNA-Met [K14230]
- BAU07_17295: tRNA-Met [K14230]
- BAU07_23945: tRNA-Phe [K14231]
- BAU07_01670: tRNA-Pro [K14232]
- BAU07_16630: tRNA-Pro [K14232]
- BAU07_19985: tRNA-Pro [K14232]
- BAU07_07250: tRNA-Ser [K14233]
- BAU07_19215: tRNA-Ser [K14233]
- BAU07_22560: tRNA-Ser [K14233]
- BAU07_00600: tRNA-Thr [K14234]
- BAU07_08585: tRNA-Thr [K14234]
- BAU07_25840: tRNA-Thr [K14234]
- BAU07_25830: tRNA-Trp [K14235]
- BAU07_25850: tRNA-Tyr [K14236]
- BAU07_09685: tRNA-Val [K14237]
- BAU07_16800: tRNA-Val [K14237]
- BAU07_22310: tRNA-Val [K14237]
